AGORA2 Proteus vulgaris 08MAS1600: Vitamin B2 metabolism
Organism: Proteus vulgaris 08MAS1600
12 reactions and 12 genes.
Reactions are grouped by the subsystem they have in other AGORA2 strains.

1. 3,4-Dihydroxy-2-butanone-4-phosphate synthase (DB4PS), EC 4.1.99.12
   D-ribulose 5-phosphate(2-) -> 3,4-dihydroxy-2-butanone 4-phosphate + Formate + H+  (cytoplasm)
   Genes: Proteus_vulgaris_08MAS1600__.RAST.CDS.2925 and Proteus_vulgaris_08MAS1600__.RAST.CDS.952

2. riboflavin synthase (RBFSa), EC 2.5.1.9
   4-(1-D-Ribitylamino)-5-aminouracil + 3,4-dihydroxy-2-butanone 4-phosphate -> 6,7-Dimethyl-8-(1-D-ribityl)lumazine + 2 H2O + phosphate  (cytoplasm)
   Genes: Proteus_vulgaris_08MAS1600__.RAST.CDS.2538

3. riboflavin synthase (RBFSb), EC 2.5.1.9
   2 6,7-Dimethyl-8-(1-D-ribityl)lumazine -> 4-(1-D-Ribitylamino)-5-aminouracil + Riboflavin  (cytoplasm)
   Genes: Proteus_vulgaris_08MAS1600__.RAST.CDS.1029

4. Riboflavin Kinase (RBFK), EC 2.7.1.26
   ATP + Riboflavin -> ADP + FMN + H+  (cytoplasm)
   Genes: Proteus_vulgaris_08MAS1600__.RAST.CDS.2597 and Proteus_vulgaris_08MAS1600__.RAST.CDS.2597

5. FMN Adenylyltransferase (FMNAT), EC 2.7.7.2
   ATP + FMN + H+ -> FAD + Diphosphate  (cytoplasm)
   Genes: Proteus_vulgaris_08MAS1600__.RAST.CDS.2597 and Proteus_vulgaris_08MAS1600__.RAST.CDS.2597

6. Ferroxidase (FERO), EC 1.16.3.1
   4 Fe2+ + 4 H+ + O2 -> 4 Fe3+ + 2 H2O  (cytoplasm)
   Genes: Proteus_vulgaris_08MAS1600__.RAST.CDS.1421

7. GTP cyclohydrolase II (GTPCII), EC 3.5.4.25
   GTP + 3 H2O -> 2,5-Diamino-6-hydroxy-4-(5-phosphoribosylamino)-pyrimidine + Formate + 2 H+ + Diphosphate  (cytoplasm)
   Genes: Proteus_vulgaris_08MAS1600__.RAST.CDS.952

8. diaminohydroxyphosphoribosylaminopyrimidine deaminase (DHPPDA), EC 3.5.4.26
   2,5-Diamino-6-hydroxy-4-(5-phosphoribosylamino)-pyrimidine + H2O + H+ -> 5-Amino-6-(5-phosphoribosylamino)uracil + Ammonium  (cytoplasm)
   Genes: Proteus_vulgaris_08MAS1600__.RAST.CDS.2539 and Proteus_vulgaris_08MAS1600__.RAST.CDS.2539

9. 5-amino-6-(5-phosphoribosylamino)uracil reductase (APRAUR), EC 1.1.1.193
   5-Amino-6-(5-phosphoribosylamino)uracil + H+ + NADPH -> 5-Amino-6-(5-phosphoribitylamino)uracil + NADP+  (cytoplasm)
   Genes: Proteus_vulgaris_08MAS1600__.RAST.CDS.2539

10. pyrimidine phosphatase (PMDPHT), EC 3.1.3.-
   5-Amino-6-(5-phosphoribitylamino)uracil + H2O -> 4-(1-D-Ribitylamino)-5-aminouracil + phosphate  (cytoplasm)

11. GTP diphosphokinase (GTPDPK), EC 2.7.6.5
   ATP + GTP -> AMP + Guanosine 3-diphosphate 5-triphosphate + H+  (cytoplasm)
   Genes: Proteus_vulgaris_08MAS1600__.RAST.CDS.31 or Proteus_vulgaris_08MAS1600__.RAST.CDS.2373

12. 5-Nucleotidase (dTMP) (NTD5_a), EC 3.1.3.35, 3.1.3.5, 3.1.3.89
   H2O + NMN -> phosphate + N-Ribosylnicotinamide  (cytoplasm)
   Genes: Proteus_vulgaris_08MAS1600__.RAST.CDS.2563 or Proteus_vulgaris_08MAS1600__.RAST.CDS.1738 or Proteus_vulgaris_08MAS1600__.RAST.CDS.1323

Genes: Proteus_vulgaris_08MAS1600__.RAST.CDS.2539, Proteus_vulgaris_08MAS1600__.RAST.CDS.2925, Proteus_vulgaris_08MAS1600__.RAST.CDS.952, Proteus_vulgaris_08MAS1600__.RAST.CDS.1421, Proteus_vulgaris_08MAS1600__.RAST.CDS.2597, Proteus_vulgaris_08MAS1600__.RAST.CDS.31, Proteus_vulgaris_08MAS1600__.RAST.CDS.2373, Proteus_vulgaris_08MAS1600__.RAST.CDS.2563, Proteus_vulgaris_08MAS1600__.RAST.CDS.1738, Proteus_vulgaris_08MAS1600__.RAST.CDS.1323, Proteus_vulgaris_08MAS1600__.RAST.CDS.2538, Proteus_vulgaris_08MAS1600__.RAST.CDS.1029